Upstream protein: EPHB3
Organism: Homo sapiens
Modification: phosphorylation
Evidence: text mining, prediction, high-throughput screens or automatic expansion of pathway diagrams; not curated as such by hand; the effect may be indirect
Protein name: Ephrin type-B receptor 3

Proteins and sites reported downstream:
- HNRNPK: Tyr236 [PhosphoNetworks]